Target: Il17rd
Organism: Rattus norvegicus (translated from human by orthology)
Identifier: D3ZGQ0

Regulation collected from pathway and interaction resources:
Fgfr1 acts on Il17rd [HPRD, PhosphoPoint, Wang; PMID 12604616]
Map3k7 (Mitogen-activated protein kinase kinase kinase 7) acts on Il17rd [HPRD, PhosphoPoint; PMID 15277532]
A0A0G2JSI8 regulates transcription of Il17rd [HTRIdb; PMID 20610535]
Binding partners, no direction known: Egfr [NetPath, SPIKE; PMID 18096367]